L-lysine biosynthesis via DAP pathway in Acetobacter ascendens

Class: Amino-acid biosynthesis. Proteins placed by automatic annotation (unreviewed entries).

Sub-pathway: (S)-tetrahydrodipicolinate from L-aspartate
Step 1 of 4: aspartate kinase (EC 2.7.2.4). Genes: A4S02_03590 (A0A1D8QZJ5)
  L-aspartate + ATP = 4-phospho-L-aspartate + ADP [RHEA:23776]
Step 2 of 4: aspartate-semialdehyde dehydrogenase (EC 1.2.1.11). Genes: asd (A4S02_12345, A0A1D8QYL4)
  L-aspartate 4-semialdehyde + phosphate + NADP(+) = 4-phospho-L-aspartate + NADPH + H(+) [RHEA:24284]
Step 3 of 4: 4-hydroxy-tetrahydrodipicolinate synthase (EC 4.3.3.7). Genes: dapA (A4S02_03875, A0A1D8QUR0)
  L-aspartate 4-semialdehyde + pyruvate = (2S,4S)-4-hydroxy-2,3,4,5-tetrahydrodipicolinate + H2O + H(+) [RHEA:34171]
Step 4 of 4: 4-hydroxy-tetrahydrodipicolinate reductase (EC 1.17.1.8). Genes: dapB (A4S02_11125, A0A1D8QY14)
  (S)-2,3,4,5-tetrahydrodipicolinate + NADP(+) + H2O = (2S,4S)-4-hydroxy-2,3,4,5-tetrahydrodipicolinate + NADPH + H(+) [RHEA:35331]
  (S)-2,3,4,5-tetrahydrodipicolinate + NAD(+) + H2O = (2S,4S)-4-hydroxy-2,3,4,5-tetrahydrodipicolinate + NADH + H(+) [RHEA:35323]

Sub-pathway: LL-2,6-diaminopimelate from (S)-tetrahydrodipicolinate (succinylase route)
Step 1 of 3: 2,3,4,5-tetrahydropyridine-2,6-dicarboxylate N-succinyltransferase (EC 2.3.1.117). Genes: dapD (A4S02_01360, A0A1D8QTG6)
  (S)-2,3,4,5-tetrahydrodipicolinate + succinyl-CoA + H2O = (S)-2-succinylamino-6-oxoheptanedioate + CoA [RHEA:17325]
Step 3 of 3: succinyl-diaminopimelate desuccinylase (EC 3.5.1.18). Genes: dapE (A4S02_01365, A0A1D8QTF9)
  N-succinyl-(2S,6S)-2,6-diaminopimelate + H2O = (2S,6S)-2,6-diaminopimelate + succinate [RHEA:22608]

Sub-pathway: DL-2,6-diaminopimelate from LL-2,6-diaminopimelate
Step 1 of 1: diaminopimelate epimerase (EC 5.1.1.7). Genes: dapF (A4S02_13515, A0A1D8QZ60)
  (2S,6S)-2,6-diaminopimelate = meso-2,6-diaminopimelate [RHEA:15393]

Sub-pathway: L-lysine from DL-2,6-diaminopimelate
Step 1 of 1: diaminopimelate decarboxylase (EC 4.1.1.20). Genes: lysA (A4S02_02265, A0A1D8QTV3)
  meso-2,6-diaminopimelate + H(+) = L-lysine + CO2 [RHEA:15101]
